MapMan bin: Cellular respiration > tricarboxylic acid cycle > succinate dehydrogenase complex
Species: Lupinus albus
Database: MapMan bin assignment (PLAZA 5.0)
Identifier: 2.3.6
Parent bin: Cellular respiration > tricarboxylic acid cycle
Child terms with annotated genes: Cellular respiration > tricarboxylic acid cycle > succinate dehydrogenase complex > components (17); Cellular respiration > tricarboxylic acid cycle > succinate dehydrogenase complex > assembly (2)

Cellular respiration > tricarboxylic acid cycle > succinate dehydrogenase complex > components (17):
Lalb_Chr00c24g0406721, Lalb_Chr01g0005641, Lalb_Chr05g0212841, Lalb_Chr05g0219631, Lalb_Chr08g0236141, Lalb_Chr09g0322451, Lalb_Chr10g0100361, Lalb_Chr11g0071141, Lalb_Chr14g0368801, Lalb_Chr16g0377871, Lalb_Chr16g0385131, Lalb_Chr17g0342441, Lalb_Chr19g0135861, Lalb_Chr23g0273071, Lalb_Chr23g0273091, Lalb_Chr24g0399241, Lalb_Chr24g0403431

Cellular respiration > tricarboxylic acid cycle > succinate dehydrogenase complex > assembly (2):
Lalb_Chr05g0213391 Lalb_Chr12g0202581
